EMBL GEMs Persephonella marina EX H1: Oxidative Phosphorylation
Organism: Persephonella marina EX H1
3 reactions and 4 genes.
The model file names no subsystems; reactions are grouped by the subsystem or pathway that their identifiers have in BiGG, VMH, KEGG or MetaCyc, so a group may be only a fragment of its pathway.

reaction | equation | compartment | EC | gene rule | PMID
FDH2: Formate dehydrogenase (quinone-8: 2 protons) | Formate [cytosol] + 3 H+ [cytosol] + Ubiquinone-8 [cytosol] -> CO2 [cytosol] + Ubiquinol-8 [cytosol] + 2 H+ [extracellular space] | several | 1.2.2.1 | WP_012675452.1 | -
QRr | H+ + NADPH + Ubiquinone -> NADP+ + Ubiquinol | cytosol | - | WP_012675944.1 | -
TRDR: Thioredoxin reductase (NADPH) | H+ + NADPH + Oxidized thioredoxin -> NADP+ + Reduced thioredoxin | cytosol | 1.8.1.9 | WP_012676283.1 or WP_049756079.1 | -